Pathway: Drug metabolism - cytochrome P450 - Maylandia zebra (zebra mbuna)
KEGG pathway mze00982
Organism: Maylandia zebra (zebra mbuna) (Eukaryotes > Animals > Fishes > other Teleostei)
The steps and any description are KEGG's general ones. This genome's genes are matched to them by orthology.
Class: Metabolism > Xenobiotics biodegradation and metabolism

## Reactions
  Morphine (BAN) => Morphine-3-glucuronide. Morphine + UDP-glucuronate <=> Morphine-3-glucuronide + UDP (R08262, EC 2.4.1.17). Catalysed by glucuronosyltransferase: 101464260, ugt5d1 (101468076), 101468383, 101468674, 101470424, ugt1a1 (101474244), 101478600, 101478877, 101479105, 101479386, 101479487, 101483791, 101484275, 101487476, 106675324.
  Morphine (BAN) => Morphine-6-glucuronide. Morphine + UDP-glucuronate <=> Morphine-6-glucuronide + UDP (R08263, EC 2.4.1.17). Catalysed by glucuronosyltransferase: 101464260, ugt5d1, 101468383, 101468674, 101470424, ugt1a1, 101478600, 101478877, 101479105, 101479386, 101479487, 101483791, 101484275, 101487476, 106675324.
  Codeine (USP) => Codeine-6-glucuronide. UDP-glucuronate + Codeine <=> UDP + Codeine-6-glucuronide (R08261, EC 2.4.1.17). Catalysed by glucuronosyltransferase: 101464260, ugt5d1, 101468383, 101468674, 101470424, ugt1a1, 101478600, 101478877, 101479105, 101479386, 101479487, 101483791, 101484275, 101487476, 106675324.
  Tamoxifen (INN) => Tamoxifen N-oxide. Tamoxifen + Oxygen + NADPH + H+ <=> Tamoxifen N-oxide + NADP+ + H2O (R08266, EC 1.14.13.8). Catalysed by dimethylaniline monooxygenase (N-oxide forming) / hypotaurine monooxygenase: 101470147, 101470326, 101470625, 101470927, 101471395.
  Aldophosphamide => 4-Glutathionyl cyclophosphamide. Aldophosphamide + Glutathione <=> 4-Glutathionyl cyclophosphamide + H2O (R08280, EC 2.5.1.18). Catalysed by glutathione S-transferase: 101464967, gsta.1 (101469101), 101469751, 101470694, mgst2 (101474131), 101474387, 101474657, 101474942, 101475427, 101475730, mgst1.2 (101476898), mgst3b (101478274), 101479547, 101479823, 101482242, gstt2 (101485158), mgst3a (101485507), 101486407, 101487361, 101487645, 106674493, 106674774, 106674783, 106675825; glutathione S-transferase kappa 1: gstk1 (101469374).
  Aldophosphamide => Alcophosphamide. Aldophosphamide + NADH + H+ <=> Alcophosphamide + NAD+ (R08281, EC 1.1.1.1). Catalysed by S-(hydroxymethyl)glutathione dehydrogenase / alcohol dehydrogenase: 101463750, 101464246, 101485457, 101485738, 101487772, 101488040.
  Aldophosphamide => Carboxyphosphamide. Aldophosphamide + NAD+ + H2O <=> Carboxyphosphamide + NADH + H+ (R08282, EC 1.2.1.5). Catalysed by aldehyde dehydrogenase (NAD(P)+): aldh3b1 (101479026), aldh3b4 (101479681).
  Aldophosphamide => Carboxyphosphamide. Aldophosphamide + NADP+ + H2O <=> Carboxyphosphamide + NADPH + H+ (R08283, EC 1.2.1.5). Catalysed by aldehyde dehydrogenase (NAD(P)+): aldh3b1, aldh3b4.
  2-Phenyl-1,3-propanediol monocarbamate => 3-Carbamoyl-2-phenylpropionaldehyde. 2-Phenyl-1,3-propanediol monocarbamate + NAD+ <=> 3-Carbamoyl-2-phenylpropionaldehyde + NADH + H+ (R08306, EC 1.1.1.1). Catalysed by S-(hydroxymethyl)glutathione dehydrogenase / alcohol dehydrogenase: 101463750, 101464246, 101485457, 101485738, 101487772, 101488040.
  3-Carbamoyl-2-phenylpropionaldehyde => 3-Carbamoyl-2-phenylpropionic acid. 3-Carbamoyl-2-phenylpropionaldehyde + NAD+ + H2O <=> 3-Carbamoyl-2-phenylpropionic acid + NADH + H+ (R08307, EC 1.2.1.5). Catalysed by aldehyde dehydrogenase (NAD(P)+): aldh3b1, aldh3b4.
  4-Hydroxy-5-phenyltetrahydro-1,3-oxazin-2-one => 5-Phenyl-1,3-oxazinane-2,4-dione. 4-Hydroxy-5-phenyltetrahydro-1,3-oxazin-2-one + NAD+ <=> 5-Phenyl-1,3-oxazinane-2,4-dione + NADH + H+ (R08310, EC 1.1.1.1). Catalysed by S-(hydroxymethyl)glutathione dehydrogenase / alcohol dehydrogenase: 101463750, 101464246, 101485457, 101485738, 101487772, 101488040.
  Didemethylcitalopram => Citalopram aldehyde. Didemethylcitalopram + H2O + Oxygen <=> Citalopram aldehyde + Ammonia + Hydrogen peroxide (R08348, EC 1.4.3.4). Catalysed by monoamine oxidase: si:ch211-127i16.2 (101469412), 101484401, 106675757, 112436097, 112436098, 112436099.
  Citalopram aldehyde => Citalopram propionic acid. Citalopram aldehyde + H2O + Oxygen <=> Citalopram propionic acid + Hydrogen peroxide (R08349, EC 1.2.3.1). Catalysed by aldehyde oxidase: aox6 (101479847).
  Demethylcitalopram => Citalopram aldehyde. Demethylcitalopram + Oxygen + H2O <=> Citalopram aldehyde + Methylamine + Hydrogen peroxide (R08347, EC 1.4.3.4). Catalysed by monoamine oxidase: si:ch211-127i16.2, 101484401, 106675757, 112436097, 112436098, 112436099.
  Citalopram (USP/INN) => Citalopram aldehyde. Citalopram + Oxygen + H2O <=> Citalopram aldehyde + Dimethylamine + Hydrogen peroxide (R08346, EC 1.4.3.4). Catalysed by monoamine oxidase: si:ch211-127i16.2, 101484401, 106675757, 112436097, 112436098, 112436099.
